Pathway: Virion - Lassa virus and SFTS virus - Macaca nemestrina (pig-tailed macaque)
KEGG pathway mni03273
Organism: Macaca nemestrina (pig-tailed macaque) (Eukaryotes > Animals > Mammals > Primates)
The steps and any description are KEGG's general ones. This genome's genes are matched to them by orthology.
Class: Genetic Information Processing > Information processing in viruses

## Genes
- DAG1 (105480444): dystroglycan 1 [K06265]
- TFRC (105470763): LOW QUALITY PROTEIN: transferrin receptor protein 1 [K06503]
- LAMP2 (105468414): lysosome-associated membrane glycoprotein 2 isoform X1 [K06528]
- LAMP1 (105485253): lysosome-associated membrane glycoprotein 1 [K06528]
- 105484282: CD209 antigen [K06563]
- 105484318: LOW QUALITY PROTEIN: CD209 antigen [K06563]
- NRP2 (105468039): neuropilin 2 [K06819]
- MYH9 (105464519): myosin-9 [K10352]
- MYH11 (105467913): myosin-11 [K10352]
- MYH10 (105474109): myosin-10 isoform X1 [K10352]
- MYH14 (105497163): LOW QUALITY PROTEIN: myosin-14 [K10352]
- PCDH1 (105466972): protocadherin delta 1 [K16498]
- PCDH20 (105485566): protocadherin delta 1 [K16498]
- PCDH7 (105487786): protocadherin delta 1 [K16498]
- PCDH11X (105487992): protocadherin delta 1 [K16498]
- PCDH9 (105489946): protocadherin delta 1 [K16498]
